Isoquinoline alkaloid biosynthesis in Fusobacterium nucleatum subsp polymorphum ATCC 10953
Subsystem of AGORA2 Fusobacterium nucleatum subsp polymorphum ATCC 10953, a genome-scale metabolic model of Fusobacterium nucleatum subsp polymorphum ATCC 10953, version 2.01. It holds 3 reactions and 4 genes.

1. (R)-reticuline:NADP+ oxidoreductase (RTCLNOR)
   1,2-Dehydroreticulinium + NADPH <=> NADP+ + (R)-Reticuline  (cytosol)
   Genes: AT688_RS10290 or AT688_RS08230 or AT688_RS09090

2. S-Adenosyl-L-methionine:kaempferol 3-O-methyltransferase (SAMET3MT)
   S-Adenosyl-L-methionine + Trifolitin <=> 3-Methoxyapigenin + S-Adenosyl-L-homocysteine + H+  (cytosol)
   Genes: AT688_RS12765

3. S-Adenosyl-L-methionine:3,5,7,3,4-pentahydroxyfavone 3-O-methyltransferase (SAMETPHF3MT)
   S-Adenosyl-L-methionine + Quercetin <=> 3-O-Methylquercetin + S-Adenosyl-L-homocysteine  (cytosol)
   Genes: AT688_RS12765

Genes: AT688_RS10290, AT688_RS08230, AT688_RS09090, AT688_RS12765